A KEGG organism pathway
Organism: Xenorhabdus doucetiae (Prokaryotes > Bacteria > Enterobacteria > Xenorhabdus)
Projected from a reference pathway through KEGG orthologs, so not all of it need apply to this organism.

Reaction sequence 1
1) Acetyl-CoA + Oxaloacetate <=> Citrate. Citrate + CoA <=> Acetyl-CoA + H2O + Oxaloacetate (R00351, EC 2.3.3.1, 2.3.3.5). Catalysed by citrate synthase: gltA (XDD1_1336); 2-methylcitrate synthase: prpC (XDD1_2883).
2) Citrate <=> Isocitrate. Citrate <=> cis-Aconitate + H2O (R01325, EC 4.2.1.3). Catalysed by aconitate hydratase 2 / 2-methylisocitrate dehydratase: acnB (XDD1_2991); aconitate hydratase A / 2-methylisocitrate dehydratase: acnA (XDD1_2203). Then: Isocitrate <=> cis-Aconitate + H2O (R01900, EC 4.2.1.3). Catalysed by aconitate hydratase 2 / 2-methylisocitrate dehydratase: acnB; aconitate hydratase A / 2-methylisocitrate dehydratase: acnA. Alternatively: Citrate <=> Isocitrate (R01324, EC 4.2.1.3). Catalysed by aconitate hydratase 2 / 2-methylisocitrate dehydratase: acnB; aconitate hydratase A / 2-methylisocitrate dehydratase: acnA.
3) Isocitrate => 2-Oxoglutarate. Isocitrate + NADP+ <=> Oxalosuccinate + NADPH + H+ (R01899, EC 1.1.1.42). Catalysed by isocitrate dehydrogenase: icd (XDD1_2473). Then: Oxalosuccinate <=> 2-Oxoglutarate + CO2 (R00268, EC 1.1.1.42). Catalysed by isocitrate dehydrogenase: icd. Alternatively: Isocitrate + NADP+ <=> 2-Oxoglutarate + CO2 + NADPH + H+ (R00267, EC 1.1.1.42). Catalysed by isocitrate dehydrogenase: icd.
4) 2-Oxoglutarate + Enzyme N6-(lipoyl)lysine => [Dihydrolipoyllysine-residue succinyltransferase] S-succinyldihydrolipoyllysine. 2-Oxoglutarate + Thiamin diphosphate <=> 3-Carboxy-1-hydroxypropyl-ThPP + CO2 (R00621, EC 1.2.4.2). Catalysed by 2-oxoglutarate dehydrogenase E1 component: sucA (XDD1_1342). Then: 3-Carboxy-1-hydroxypropyl-ThPP + Enzyme N6-(lipoyl)lysine <=> [Dihydrolipoyllysine-residue succinyltransferase] S-succinyldihydrolipoyllysine + Thiamin diphosphate (R03316, EC 1.2.4.2). Catalysed by 2-oxoglutarate dehydrogenase E1 component: sucA. Alternatively: 2-Oxoglutarate + Enzyme N6-(lipoyl)lysine <=> [Dihydrolipoyllysine-residue succinyltransferase] S-succinyldihydrolipoyllysine + CO2 (R01700, EC 1.2.4.2). Catalysed by 2-oxoglutarate dehydrogenase E1 component: sucA.
5) [Dihydrolipoyllysine-residue succinyltransferase] S-succinyldihydrolipoyllysine <=> Succinyl-CoA + Enzyme N6-(dihydrolipoyl)lysine. Succinyl-CoA + Enzyme N6-(dihydrolipoyl)lysine <=> CoA + [Dihydrolipoyllysine-residue succinyltransferase] S-succinyldihydrolipoyllysine (R02570, EC 2.3.1.61). Catalysed by 2-oxoglutarate dehydrogenase E2 component (dihydrolipoamide succinyltransferase): sucB (XDD1_1343).
6) Enzyme N6-(dihydrolipoyl)lysine <=> Enzyme N6-(lipoyl)lysine. Enzyme N6-(dihydrolipoyl)lysine + NAD+ <=> Enzyme N6-(lipoyl)lysine + NADH + H+ (R07618, EC 1.8.1.4). Catalysed by dihydrolipoyl dehydrogenase: lpdA (XDD1_2994).
7) Succinyl-CoA <=> Succinate. ATP + Succinate + CoA <=> ADP + Orthophosphate + Succinyl-CoA (R00405, EC 6.2.1.5). Catalysed by succinyl-CoA synthetase alpha subunit: sucD (XDD1_1345); succinyl-CoA synthetase beta subunit: sucC (XDD1_1344).
8) Succinate <=> Fumarate. Quinone + Succinate <=> Hydroquinone + Fumarate (R02164, EC 1.3.5.1). Catalysed by succinate dehydrogenase flavoprotein subunit: sdhA (XDD1_1340); succinate dehydrogenase iron-sulfur subunit: sdhB (XDD1_1341); succinate dehydrogenase cytochrome b subunit: sdhC (XDD1_1338); succinate dehydrogenase membrane anchor subunit: sdhD (XDD1_1339); succinate dehydrogenase flavoprotein subunit: frdA (XDD1_3590); succinate dehydrogenase iron-sulfur subunit: frdB (XDD1_3591); succinate dehydrogenase subunit C: frdC (XDD1_3592).
9) Fumarate <=> (S)-Malate. (S)-Malate <=> Fumarate + H2O (R01082, EC 4.2.1.2). Catalysed by fumarate hydratase, class II: fumC (XDD1_2180).
10) (S)-Malate <=> Oxaloacetate. (S)-Malate + NAD+ <=> Oxaloacetate + NADH + H+ (R00342, EC 1.1.1.37). Catalysed by malate dehydrogenase: mdh (XDD1_0455).

The pathway described above: Citrate cycle (TCA cycle) - Xenorhabdus doucetiae
KEGG pathway xdo00020
Class: Metabolism > Carbohydrate metabolism

Modules complete in this genome
Citrate cycle, first carbon oxidation, oxaloacetate => 2-oxoglutarate (M00010)
Citrate cycle, second carbon oxidation, 2-oxoglutarate => oxaloacetate (M00011)
Gluconeogenesis, oxaloacetate => fructose-6P (M00003)
Citrate cycle (TCA cycle, Krebs cycle) (M00009)
Pyruvate oxidation, pyruvate => acetyl-CoA (M00307)
Methylcitrate cycle (M00982)
